FMN biosynthesis in Actinomadura kijaniata

Class: Cofactor biosynthesis. Proteins placed by automatic annotation (unreviewed entries).

Sub-pathway: FMN from riboflavin (ATP route)
Step 1 of 1: riboflavin kinase (EC 2.7.1.26); FAD synthase (EC 2.7.7.2). Genes: HNR61_001190 (A0A7W3LK71)
  riboflavin + ATP = FMN + ADP + H(+) [RHEA:14357]
  FMN + ATP + H(+) = FAD + diphosphate [RHEA:17237]
